Tetrahydrofolate interconversion in Pelagerythrobacter marensis

Class: One-carbon metabolism. Proteins placed by automatic annotation (unreviewed entries).

Member: glycine hydroxymethyltransferase (EC 2.1.2.1); D-alanine 2-hydroxymethyltransferase (EC 2.1.2.7). Genes: glyA (AM2010_827, A0A0G3X5U6)
  (6R)-5,10-methylene-5,6,7,8-tetrahydrofolate + glycine + H2O = (6S)-5,6,7,8-tetrahydrofolate + L-serine [RHEA:15481]
  (6R)-5,10-methylene-5,6,7,8-tetrahydrofolate + D-alanine + H2O = 2-methylserine + (6S)-5,6,7,8-tetrahydrofolate [RHEA:10064]
Member: methylenetetrahydrofolate reductase (NADH) (EC 1.5.1.54); methylenetetrahydrofolate reductase [NAD(P)H] (EC 1.5.1.20). Genes: AM2010_2547 (A0A0G3XBQ4)
  (6S)-5-methyl-5,6,7,8-tetrahydrofolate + NAD(+) = (6R)-5,10-methylene-5,6,7,8-tetrahydrofolate + NADH + H(+) [RHEA:19821]
Member: methenyltetrahydrofolate cyclohydrolase (EC 3.5.4.9); methylenetetrahydrofolate dehydrogenase (NADP(+)) (EC 1.5.1.5). Genes: folD (AM2010_2441, A0A0G3XBC7)
  (6R)-5,10-methenyltetrahydrofolate + H2O = (6R)-10-formyltetrahydrofolate + H(+) [RHEA:23700]
  (6R)-5,10-methylene-5,6,7,8-tetrahydrofolate + NADP(+) = (6R)-5,10-methenyltetrahydrofolate + NADPH [RHEA:22812]
